EMBL GEMs Halomonas muralis DSM 14789: Tyrosine metabolism
Organism: Halomonas muralis DSM 14789
6 reactions and 4 genes.
The model file names no subsystems; reactions are grouped by the subsystem or pathway that their identifiers have in BiGG, VMH, KEGG or MetaCyc, so a group may be only a fragment of its pathway.

1. 4 Hydroxyphenylpyruvateoxygen oxidoreductase, EC 1.13.11.27
   3-(4-Hydroxyphenyl)pyruvate + O2 -> CO2 + Homogentisate  (cytosol)
   Genes: WP_089729229.1

2. Homogentisateoxygen 1 2 oxidoreductase  decyclizing, EC 1.13.11.5
   O2 + Homogentisate -> H+ + 4 Maleylacetoacetate  (cytosol)

3. Maleylacetoacetate isomerase, EC 5.2.1.2
   4 Maleylacetoacetate -> 4 Fumarylacetoacetate  (cytosol)
   Genes: WP_089729217.1

4. Fumarylacetoacetase, EC 3.7.1.2
   H2O + 4 Fumarylacetoacetate -> Acetoacetate + Fumarate + H+  (cytosol)

5. 2-hydroxyhepta-2,4-diene-1,7-dioate isomerase
   2-Hydroxyhepta-2-4-dienedioate <-> 2-Oxohept-3-ene-1,7-dioate  (cytosol)
   Genes: WP_089730394.1 or WP_089730941.1

6. 2-oxo-hept-3-ene-1,7-dioate hydratase, EC 4.2.1.-
   H2O + 2-Oxohept-3-ene-1,7-dioate -> 2,4-Dihydroxyhept-2-enedioate  (cytosol)

Genes: WP_089729229.1, WP_089730394.1, WP_089730941.1, WP_089729217.1